Taurine biosynthesis in Orchesella cincta

Class: Organosulfur biosynthesis. Proteins placed by automatic annotation (unreviewed entries).

Sub-pathway: hypotaurine from L-cysteine
Step 1 of 2: cysteine dioxygenase (EC 1.13.11.20). Genes: Ocin01_12121 (A0A1D2MNX8), Ocin01_12118 (A0A1D2MNY4)
  L-cysteine + O2 = 3-sulfino-L-alanine + H(+) [RHEA:20441]
